L-proline biosynthesis in Massilia horti

Class: Amino-acid biosynthesis. Proteins placed by automatic annotation (unreviewed entries).

Sub-pathway: L-glutamate 5-semialdehyde from L-glutamate
Step 1 of 2: glutamate 5-kinase (EC 2.7.2.11). Genes: proB (E4O92_04490, A0A4Y9T3E3)
  L-glutamate + ATP = L-glutamyl 5-phosphate + ADP [RHEA:14877]
Step 2 of 2: glutamate-5-semialdehyde dehydrogenase (EC 1.2.1.41). Genes: proA (E4O92_09450, A0A4Y9T461)
  L-glutamate 5-semialdehyde + phosphate + NADP(+) = L-glutamyl 5-phosphate + NADPH + H(+) [RHEA:19541]

Sub-pathway: L-proline from L-glutamate 5-semialdehyde
Step 1 of 1: pyrroline-5-carboxylate reductase (EC 1.5.1.2). Genes: proC (E4O92_04270, A0A4Y9T3G4)
  L-proline + NADP(+) = (S)-1-pyrroline-5-carboxylate + NADPH + 2 H(+) [RHEA:14109]
  L-proline + NAD(+) = (S)-1-pyrroline-5-carboxylate + NADH + 2 H(+) [RHEA:14105]
